Type II secretion/Type IV pili in Trabulsiella odontotermitis TBY01

Genome GCF_030053895.1 (Gammaproteobacteria); 14 of 27 orthologous groups present.

- GspD, Type II/type III secretion systems/type IV pilus secretin GspD/PulD/PilQ/YscC/InvG/EscC/HrcC,GspD/ SctC family (COG1450): QMG90_RS03625 (WP_046497099.1, 557 aa)
- GspE, Type II secretion system/type IV pilus assembly ATPase GspE/PulE/PilB (COG2804): QMG90_RS03640 (WP_046497107.1, 524 aa), QMG90_RS17680 (WP_283280936.1, 461 aa)
- GspF, Type II secretion system/type IV pilus membrane platform protein GspF/PulF/PilC (COG1459): QMG90_RS03645 (WP_032676566.1, 371 aa), QMG90_RS17685 (WP_283280937.1, 400 aa)
- GspL, Type II secretion system/type IV pilus alignment protein GspL/PulL/PilM (COG4972): QMG90_RS01345 (WP_283282425.1, 262 aa)
- GspM, Type II secretion system/type IV pilus alignment protein GspM/PulM/PilN (COG3166): QMG90_RS01350 (WP_283282426.1, 178 aa)
- GspO, Type II secretion system/type IV prepilin peptidase GspO/PulO/PilD (COG1989): QMG90_RS01620 (WP_283282468.1, 157 aa), QMG90_RS03660 (WP_000173819.1, 222 aa)
- GspO, Type II secretion system/type IV prepilin peptidase GspO/PulO/PilD (COG2165): QMG90_RS05275 (WP_283282896.1, 156 aa)
- GspS, Type II secretion system pilotin GspS/PulS/OutS/YacC (COG6002): QMG90_RS17570 (WP_054178391.1, 115 aa)
- ComE, Type II secretion system/DNA uptake membrane channel ComE/HofQ (COG4796): QMG90_RS01365 (WP_283282429.1, 410 aa)
- PulJ, Type II secretion system protein PulJ/XcpW (COG4795): QMG90_RS05280 (WP_283282897.1, 187 aa)
- PilA, Type IV pilus major pilin PilA (COG4969): QMG90_RS17675 (WP_283280934.1, 145 aa)
- PilF, Type IV pilus assembly pilotin PilF, contains TPR repeats (COG3063): QMG90_RS00805 (WP_283282261.1, 1101 aa)
- PilT, Type IV pilus retraction ATPase PilT/PilU (COG2805): QMG90_RS04475 (WP_283282765.1, 326 aa)
- PilV, Type IV pilus minor pilin/pseudopilin PilV (COG4967): QMG90_RS05290 (WP_283282899.1, 107 aa)
Not found in this genome: EpsS (COG6003), FimT (COG4970), GspC (COG3031), GspN (COG6001), PilO (COG3167), FimV (COG3170), PilE (COG4968), PilJ (COG6004), PilW (COG4966), PilX (COG4726), PilY1 (COG3419), PilX2 (COG6006), PilY2 (COG6005)
